MapMan bin: Lipid metabolism > galactolipid and sulfolipid biosynthesis > digalactosyldiacylglycerol synthase (DGD)
Species: Musa acuminata
Database: MapMan bin assignment (PLAZA 5.0)
Identifier: 5.3.3
Parent bin: Lipid metabolism > galactolipid and sulfolipid biosynthesis

Genes assigned to this bin (6):
Ma08_g14320, Ma08_g02250, Ma09_g03520, Ma10_g10410, Ma10_g05860, Ma11_g10320
